Vancomycin resistance - Leucobacter allii
KEGG pathway lall01502
Organism: Leucobacter allii (Prokaryotes > Bacteria > Actinomycetota > Leucobacter)
Genes are placed on KEGG's reference pathway by orthology. The organism may not use every step.
Class: Human Diseases > Drug resistance: antimicrobial

Interactions and regulation (reference wiring, genes placed by orthology):
- Key: -> activation, -| inhibition, => induced expression, =| repressed expression, --- binding, -+- dissociation, ..> indirect effect, -/- lost interaction, ... state change.
- Vancomycin is linked to MUN78_10645 [vanSAc] (relation type not given)
- MUN78_10645 [vanSAc] -> MUN78_10650 [vanRAc] (phosphorylation)
- MUN78_10650 [vanRAc] => MUN78_03580 [vanY]/MUN78_10655 [vanY]

Genes:
- MUN78_10645: HAMP domain-containing histidine kinase [K18351; EC 2.7.13.3]
- MUN78_10650: response regulator transcription factor [K18352]
- MUN78_08270: D-alanine--D-alanine ligase [K01921; EC 6.3.2.4]
- alr (MUN78_03860): alanine racemase [K01775; EC 5.1.1.1]
- MUN78_05800: UDP-N-acetylmuramoyl-tripeptide--D-alanyl-D-alanine ligase [K01929; EC 6.3.2.10]
- mraY (MUN78_05805): phospho-N-acetylmuramoyl-pentapeptide-transferase [K01000; EC 2.7.8.13]
- MUN78_05820: UDP-N-acetylglucosamine--N-acetylmuramyl-(pentapeptide) pyrophosphoryl-undecaprenol N-acetylglucosamine transferase [K02563; EC 2.4.1.227]
- MUN78_03580: M15 family metallopeptidase [K07260; EC 3.4.17.14]
- MUN78_10655: M15 family metallopeptidase [K07260; EC 3.4.17.14]
